Organism: Psychroflexus salarius. Proteins placed by automatic annotation (unreviewed entries).

Other members. Genes: SAMN05444278_10399 (A0A1M4UTF9)

Pathway: UDP-alpha-D-xylose biosynthesis (nucleotide-sugar biosynthesis) in Psychroflexus salarius.
